Glutamine biosynthesis in Candidatus Promineifilum breve Cfx-K

Genome GCF_900066015.1 (Chloroflexota); 6 of 6 orthologous groups present.

- GdhA, Glutamate dehydrogenase (COG0334; EC 1.4.1.2;EC 1.4.1.4): CFX0092_RS08010 (WP_095043022.1, 416 aa)
  L-glutamate + NAD(+) + H2O = 2-oxoglutarate + NH4(+) + NADH + H(+); L-glutamate + NADP(+) + H2O = 2-oxoglutarate + NH4(+) + NADPH + H(+)
- GlnA, Glutamine synthetase (COG0174; EC 6.3.1.2): CFX0092_RS05060 (WP_095042480.1, 467 aa)
  L-glutamate + NH4(+) + ATP = L-glutamine + ADP + phosphate + H(+)
- GltB1, Glutamate synthase domain 1 (COG0067; EC 1.4.1.13): CFX0092_RS05050 (WP_095042478.1, 1555 aa)
  2 L-glutamate + NADP(+) = L-glutamine + 2-oxoglutarate + NADPH + H(+)
- GltB2, Glutamate synthase domain 2 (COG0069; EC 1.4.1.13): CFX0092_RS05050 (WP_095042478.1, 1555 aa)
  2 L-glutamate + NADP(+) = L-glutamine + 2-oxoglutarate + NADPH + H(+)
- GltB3, Glutamate synthase domain 3 (COG0070; EC 1.4.1.13): CFX0092_RS05050 (WP_095042478.1, 1555 aa)
  2 L-glutamate + NADP(+) = L-glutamine + 2-oxoglutarate + NADPH + H(+)
- GltD, NADPH-dependent glutamate synthase small chain (COG0493; EC 1.4.1.13): CFX0092_RS00895 (WP_095041729.1, 472 aa), CFX0092_RS05045 (WP_095042477.1, 494 aa)
  2 L-glutamate + NADP(+) = L-glutamine + 2-oxoglutarate + NADPH + H(+)
